DUMP biosynthesis in Thiocapsa roseopersicina

Class: Pyrimidine metabolism. Proteins placed by automatic annotation (unreviewed entries).

Sub-pathway: dUMP from dCTP (dUTP route)
Step 1 of 2: dCTP deaminase (EC 3.5.4.13). Genes: dcd (SAMN05421783_1319, A0A1H3C732)
  dCTP + H2O + H(+) = dUTP + NH4(+) [RHEA:22680]
Step 2 of 2: dUTP diphosphatase (EC 3.6.1.23). Genes: dut (SAMN05421783_105150, A0A1H2UK74)
  dUTP + H2O = dUMP + diphosphate + H(+) [RHEA:10248]
